EMBL GEMs Pseudophaeobacter leonis 306: Glycolysis / Gluconeogenesis
Organism: Pseudophaeobacter leonis 306
15 reactions and 15 genes.
The model file names no subsystems; reactions are grouped by the subsystem or pathway that their identifiers have in BiGG, VMH, KEGG or MetaCyc, so a group may be only a fragment of its pathway.

1. Enolase (ENO), EC 4.2.1.11
   D-Glycerate 2-phosphate ⇌ H2O + Phosphoenolpyruvate  (cytosol)
   Genes: WP_083101218.1

2. Pyruvate kinase (PYK), EC 2.7.1.40
   ADP + H+ + Phosphoenolpyruvate → ATP + Pyruvate  (cytosol)
   Genes: WP_083100648.1

3. Phosphoenolpyruvate synthase (PPS), EC 2.7.9.2
   ATP + H2O + Pyruvate → AMP + 2 H+ + Phosphoenolpyruvate + Phosphate  (cytosol)
   Genes: WP_083099724.1 or WP_083100437.1

4. Fructose-bisphosphate aldolase (FBA), EC 4.1.2.13
   D-Fructose 1,6-bisphosphate ⇌ Dihydroxyacetone phosphate + Glyceraldehyde 3-phosphate  (cytosol)
   Genes: WP_083097869.1

5. Triose-phosphate isomerase (TPI), EC 5.3.1.1
   Dihydroxyacetone phosphate ⇌ Glyceraldehyde 3-phosphate  (cytosol)
   Genes: WP_083100807.1

6. Glyceraldehyde-3-phosphate dehydrogenase (GAPD), EC 1.2.1.59
   Glyceraldehyde 3-phosphate + NAD+ + Phosphate ⇌ 3-Phospho-D-glyceroyl phosphate + H+ + NADH  (cytosol)
   Genes: WP_083096261.1

7. Glyceraldehyde-3-phosphate dehydrogenase (NAD(P)+) (phosphorylating) (GAPDi_nadp), EC 1.2.1.59
   3-Phospho-D-glyceroyl phosphate + H+ + NADPH → Glyceraldehyde 3-phosphate + NADP+ + Phosphate  (cytosol)
   Genes: WP_083096261.1

8. Fructose-bisphosphatase (FBP), EC 3.1.3.11
   D-Fructose 1,6-bisphosphate + H2O → D-Fructose 6-phosphate + Phosphate  (cytosol)
   Genes: WP_083097394.1

9. Glucose-6-phosphate isomerase (PGI), EC 5.3.1.9
   D-Glucose 6-phosphate ⇌ D-Fructose 6-phosphate  (cytosol)
   Genes: WP_083096053.1

10. Glycine-cleavage complex (GCCc), EC 1.8.1.4
   NAD+ + Dihydrolipolprotein → H+ + NADH + Lipoylprotein  (cytosol)
   Genes: WP_083101313.1

11. Hexokinase (D-glucose:ATP) (HEX1), EC 2.7.1.2
   ATP + D-Glucose → ADP + D-Glucose 6-phosphate + H+  (cytosol)
   Genes: WP_083101052.1

12. Phosphoglycerate mutase (PGM), EC 5.4.2.12
   D-Glycerate 2-phosphate ⇌ 3-Phospho-D-glycerate  (cytosol)
   Genes: WP_083096021.1 or WP_083099234.1 or WP_083100306.1

13. Glycogen phosphorylase (GLCP)
   Glycogen + Phosphate → D-Glucose 1-phosphate  (cytosol)

14. Glucose-1-phosphate adenylyltransferase (GLGC), EC 2.7.7.27
   ATP + D-Glucose 1-phosphate + H+ → ADPglucose + Diphosphate  (cytosol)
   Genes: WP_083095675.1

15. Glycogen synthase (ADPGlc) (GLCS1), EC 2.4.1.21
   ADPglucose → ADP + Glycogen + H+  (cytosol)

Genes: WP_083101218.1, WP_083097869.1, WP_083097394.1, WP_083096261.1, WP_083101313.1, WP_083095675.1, WP_083101052.1, WP_083096053.1, WP_083096021.1, WP_083099234.1, WP_083100306.1, WP_083099724.1, WP_083100437.1, WP_083100648.1, WP_083100807.1